A KEGG organism pathway
Organism: Methanosarcina thermophila TM-1 (Prokaryotes > Archaea > Methanobacteriota > Methanosarcina)
Genes are placed on KEGG's reference pathway by orthology. The organism may not use every step.

Reactions
- L-Leucine <=> 4-Methyl-2-oxopentanoate. L-Leucine + 2-Oxoglutarate <=> 4-Methyl-2-oxopentanoate + L-Glutamate (R01090, EC 2.6.1.42). Catalysed by branched-chain amino acid aminotransferase: MSTHT_1624.
- 4-Methyl-2-oxopentanoate => 3-Methylbutanoyl-CoA. 4-Methyl-2-oxopentanoate + CoA + 2 Oxidized ferredoxin <=> 3-Methylbutanoyl-CoA + CO2 + 2 Reduced ferredoxin + H+ (R08566, EC 1.2.7.7). Catalysed by 2-oxoisovalerate ferredoxin oxidoreductase alpha subunit: MSTHT_0825; 2-oxoisovalerate ferredoxin oxidoreductase beta subunit: MSTHT_0824; 2-oxoisovalerate ferredoxin oxidoreductase delta subunit: MSTHT_0826.
- Acetyl-CoA <=> Acetoacetyl-CoA. 2 Acetyl-CoA <=> CoA + Acetoacetyl-CoA (R00238, EC 2.3.1.9). Catalysed by acetyl-CoA C-acetyltransferase: MSTHT_1490.
- Acetyl-CoA + Acetoacetyl-CoA => (S)-3-Hydroxy-3-methylglutaryl-CoA. (S)-3-Hydroxy-3-methylglutaryl-CoA + CoA <=> Acetyl-CoA + H2O + Acetoacetyl-CoA (R01978, EC 2.3.3.10). Catalysed by hydroxymethylglutaryl-CoA synthase: MSTHT_1491.
- L-Valine <=> 3-Methyl-2-oxobutanoic acid. L-Valine + 2-Oxoglutarate <=> 3-Methyl-2-oxobutanoic acid + L-Glutamate (R01214, EC 2.6.1.42). Catalysed by branched-chain amino acid aminotransferase: MSTHT_1624.
- 3-Methyl-2-oxobutanoic acid => 2-Methylpropanoyl-CoA. 3-Methyl-2-oxobutanoic acid + CoA + 2 Oxidized ferredoxin <=> 2-Methylpropanoyl-CoA + CO2 + 2 Reduced ferredoxin + H+ (R07160, EC 1.2.7.7). Catalysed by 2-oxoisovalerate ferredoxin oxidoreductase alpha subunit: MSTHT_0825; 2-oxoisovalerate ferredoxin oxidoreductase beta subunit: MSTHT_0824; 2-oxoisovalerate ferredoxin oxidoreductase delta subunit: MSTHT_0826.
- (S)-3-Methyl-2-oxopentanoic acid => (S)-2-Methylbutanoyl-CoA. (S)-3-Methyl-2-oxopentanoic acid + CoA + 2 Oxidized ferredoxin <=> (S)-2-Methylbutanoyl-CoA + CO2 + 2 Reduced ferredoxin + H+ (R08567, EC 1.2.7.7). Catalysed by 2-oxoisovalerate ferredoxin oxidoreductase alpha subunit: MSTHT_0825; 2-oxoisovalerate ferredoxin oxidoreductase beta subunit: MSTHT_0824; 2-oxoisovalerate ferredoxin oxidoreductase delta subunit: MSTHT_0826.
- L-Isoleucine <=> (S)-3-Methyl-2-oxopentanoic acid. L-Isoleucine + 2-Oxoglutarate <=> (S)-3-Methyl-2-oxopentanoic acid + L-Glutamate (R02199, EC 2.6.1.42). Catalysed by branched-chain amino acid aminotransferase: MSTHT_1624.

Compounds on the reference map, across all species
Acetyl-CoA; Thiamin diphosphate; Succinyl-CoA; Propanoyl-CoA; L-Leucine; 3-Methyl-2-oxobutanoic acid; Acetoacetate; L-Valine; 4-Methyl-2-oxopentanoate; Acetoacetyl-CoA; 2-Methyl-3-oxopropanoate; (S)-3-Hydroxy-3-methylglutaryl-CoA; L-Isoleucine; 2-Methylpropanoyl-CoA; (S)-3-Methyl-2-oxopentanoic acid; (S)-Methylmalonyl-CoA; (R)-3-Amino-2-methylpropanoate; (R)-Methylmalonyl-CoA; Methylmalonate; 3-Methylbutanoyl-CoA; 3-Methylcrotonyl-CoA; 3-Methylglutaconyl-CoA; L-3-Aminoisobutanoate; 2-Methylacetoacetyl-CoA; 2-Methylbut-2-enoyl-CoA; 2-Methylprop-2-enoyl-CoA; (2S,3S)-3-Hydroxy-2-methylbutanoyl-CoA; Branched chain fatty acid; 3-Hydroxyisovaleryl-CoA; (S)-3-Hydroxyisobutyryl-CoA; (S)-3-Hydroxyisobutyrate; (S)-Methylmalonate semialdehyde; Enzyme N6-(lipoyl)lysine; Enzyme N6-(dihydrolipoyl)lysine; 3-Methyl-1-hydroxybutyl-ThPP; [Dihydrolipoyllysine-residue (2-methylpropanoyl)transferase] S-(3-methylbutanoyl)dihydrolipoyllysine; 2-Methyl-1-hydroxypropyl-ThPP; [Dihydrolipoyllysine-residue (2-methylpropanoyl)transferase] S-(2-methylpropanoyl)dihydrolipoyllysine; 2-Methyl-1-hydroxybutyl-ThPP; [Dihydrolipoyllysine-residue (2-methylpropanoyl)transferase] S-(2-methylbutanoyl)dihydrolipoyllysine; (S)-2-Methylbutanoyl-CoA; 3-Hydroxyisovalerate

Name of this pathway: Valine, leucine and isoleucine degradation - Methanosarcina thermophila TM-1
KEGG pathway mthr00280
Class: Metabolism > Amino acid metabolism

Related pathways
- Citrate cycle (TCA cycle); Pyrimidine metabolism; Valine, leucine and isoleucine biosynthesis; Propanoate metabolism; Terpenoid backbone biosynthesis
